A KEGG organism pathway
Organism: Thermosphaera chiliense (Prokaryotes > Archaea > Thermoproteota > Thermosphaera)
Derived from the reference map by orthology, which does not show that the pathway is active here.
Only part of this genome's gene assignments is listed here.

Reactions:
- alpha-D-Galactose 1-phosphate + UDP-glucose <=> UDP-alpha-D-galactose + D-Glucose 1-phosphate. UDP-glucose + alpha-D-Galactose 1-phosphate <=> D-Glucose 1-phosphate + UDP-alpha-D-galactose (R00955, EC 2.7.7.12). Catalysed by UDPglucose--hexose-1-phosphate uridylyltransferase: galT (IMZ38_04895).

Name of this pathway: Galactose metabolism - Thermosphaera chiliense
KEGG pathway tcs00052
Class: Metabolism > Carbohydrate metabolism

Modules complete in this genome:
- UDP-Gal biosynthesis, Gal => UDP-Gal (M00554)
